Gut microbiome atlas model msp_0507: Ubiquinone and other terpenoid-quinone biosynthesis
Organism: unclassified Lachnospiraceae (metagenomic species pangenome msp_0507)
7 reactions.
The model file names no subsystems; reactions are grouped by the subsystem or pathway that their identifiers have in BiGG, VMH, KEGG or MetaCyc, so a group may be only a fragment of its pathway.

1. L-Tyrosine:2-oxoglutarate aminotransferase, EC 2.6.1.1, 2.6.1.1, 2.6.1.9, 2.6.1.5, 2.6.1.57, 2.6.1.9
   2-Oxoglutarate + L-Tyrosine <-> L-Glutamate + p-hydroxyphenylpyruvate  (cytosol)

2. rxn03397, EC 2.1.1.-
   S-Adenosyl-L-methionine + 2-Octaprenyl-6-methoxy-1,4-benzoquinone -> S-Adenosyl-homocysteine + H+ + 2-Octaprenyl-3-methyl-6-methoxy-1,4-benzoquinone  (cytosol)

3. rxn04674, EC 2.1.1.-
   S-Adenosyl-L-methionine + Demethylphylloquinone -> S-Adenosyl-homocysteine + H+ + Vitamin K1  (cytosol)

4. s-adenosylmethione:2-demethylmenaquinol methyltransferase, EC 2.1.1.-
   S-Adenosyl-L-methionine + H+ + 2dmmq7 -> S-Adenosyl-homocysteine + mql7  (cytosol)

5. 2-succinyl-5-enolpyruvyl-6-hydroxy-3-cyclohexene-1-carboxylate, EC 2.2.1.9
   2-Oxoglutarate + H+ + Isochorismate -> CO2 + 2-Succinyl-5-enolpyruvyl-6-hydroxy-3-cyclohexene-1-carboxylate  (cytosol)

6. 2-succinyl-6-hydroxy-2,4-cyclohexadiene-1-carboxylate synthase, EC 4.2.99.20
   2-Succinyl-5-enolpyruvyl-6-hydroxy-3-cyclohexene-1-carboxylate -> Pyruvate + SHCHC  (cytosol)

7. O-succinylbenzoate-CoA synthase, EC 4.2.1.-, 4.2.1.113
   SHCHC -> H2O + Succinylbenzoate  (cytosol)